Nucleotides in Halomonas saccharevitans CGMCC 1 6493
Subsystem of EMBL GEMs Halomonas saccharevitans CGMCC 1 6493, a genome-scale metabolic model of Halomonas saccharevitans CGMCC 1 6493. It holds 3 reactions and 3 genes.
The model file names no subsystems; reactions are grouped by the subsystem or pathway that their identifiers have in BiGG, VMH, KEGG or MetaCyc, so a group may be only a fragment of its pathway.

1. Adenylate kinase (CPK1)
   CMP + CTP <=> 2 CDP  (cytosol)
   Genes: WP_089847389.1

2. Adenylate kinase (CYTK2_1)
   CTP + DCMP <=> CDP + DCDP  (cytosol)
   Genes: WP_089847389.1

3. Sulfate adenylyltransferase (SADT), EC 2.7.7.4
   ATP + H+ + Sulfate => Adenosine 5'-phosphosulfate + Diphosphate  (cytosol)
   Genes: WP_089847097.1 and WP_089847099.1

Genes: WP_089847389.1, WP_089847097.1, WP_089847099.1